A KEGG organism pathway
Organism: Ovis aries (sheep) (Eukaryotes > Animals > Mammals > Artiodactyla)
Derived from the reference map by orthology, which does not show that the pathway is active here.

## Reaction sequence 1 (genes listed for only part of it)
1) L-Histidine => Urocanate. L-Histidine <=> Urocanate + Ammonia (R01168, EC 4.3.1.3). Catalysed by histidine ammonia-lyase: HAL (101119036).
2) Urocanate => 4-Imidazolone-5-propanoate. 4-Imidazolone-5-propanoate <=> Urocanate + H2O (R02914, EC 4.2.1.49). Catalysed by urocanate hydratase: UROC1 (101117624).
3) 4-Imidazolone-5-propanoate => N-Formimino-L-glutamate. 4-Imidazolone-5-propanoate + H2O <=> N-Formimino-L-glutamate (R02288, EC 3.5.2.7). Catalysed by imidazolonepropionase: AMDHD1 (101121504).
4) N-Formimino-L-glutamate => N-Formyl-L-glutamate. Reaction R02286. No gene is listed for this step.
5) N-Formyl-L-glutamate => L-Glutamate. Reaction R00525. No gene is listed for this step.
Alternative to steps 4-5: N-Formimino-L-glutamate <=> L-Glutamate. 5-Formiminotetrahydrofolate + L-Glutamate <=> Tetrahydrofolate + N-Formimino-L-glutamate (R02287, EC 2.1.2.5). Catalysed by glutamate formiminotransferase / formiminotetrahydrofolate cyclodeaminase: FTCD (101106741).

## Further reactions
N(pi)-Methyl-L-histidine => beta-Alanyl-N(pi)-methyl-L-histidine. ATP + N(pi)-Methyl-L-histidine + beta-Alanine <=> ADP + Orthophosphate + beta-Alanyl-N(pi)-methyl-L-histidine (R03286, EC 6.3.2.11). Catalysed by carnosine synthase: CARNS1 (101109312).
beta-Alanyl-N(pi)-methyl-L-histidine => N(pi)-Methyl-L-histidine. beta-Alanyl-N(pi)-methyl-L-histidine + H2O <=> beta-Alanine + N(pi)-Methyl-L-histidine (R03288, EC 3.4.13.20). Catalysed by beta-Ala-His dipeptidase: CNDP1 (101110987).
Imidazole-4-acetaldehyde => Imidazole-4-acetate. Imidazole-4-acetaldehyde + NAD+ + H2O <=> Imidazole-4-acetate + NADH + H+ (R04065, EC 1.2.1.3). Catalysed by aldehyde dehydrogenase (NAD+): ALDH1B1 (101105060), ALDH16A1 (101111900), ALDH2 (101116511), ALDH3A2 (101118798); aldehyde dehydrogenase family 9 member A1: ALDH9A1 (101109411); aldehyde dehydrogenase family 7 member A1: ALDH7A1 (101108127).
N-Formyl-L-aspartate => L-Aspartate. N-Formyl-L-aspartate + H2O <=> Formate + L-Aspartate (R00526, EC 3.5.1.15). Catalysed by aspartoacylase: ASPA (101121435).
L-Histidine => Carnosine. ATP + L-Histidine + beta-Alanine <=> ADP + Orthophosphate + Carnosine (R01164, EC 6.3.2.11). Catalysed by carnosine synthase: CARNS1.
Carnosine => L-Histidine. Carnosine + H2O <=> beta-Alanine + L-Histidine (R01166, EC 3.4.13.18, 3.4.13.20). Catalysed by beta-Ala-His dipeptidase: CNDP1; cytosolic nonspecific dipeptidase: CNDP2 (101111244).
L-Histidine => Histamine. L-Histidine <=> Histamine + CO2 (R01167, EC 4.1.1.22). Catalysed by histidine decarboxylase: HDC (101108052).
Histamine => Imidazole-4-acetaldehyde. Histamine + Oxygen + H2O <=> Imidazole-4-acetaldehyde + Ammonia + Hydrogen peroxide (R02150, EC 1.4.3.22). Catalysed by diamine oxidase: AOC1 (101112561).
Histamine => N-Methylhistamine. S-Adenosyl-L-methionine + Histamine <=> S-Adenosyl-L-homocysteine + N-Methylhistamine (R02155, EC 2.1.1.8). Catalysed by histamine N-methyltransferase: HNMT (101102876).
N-Methylhistamine => Methylimidazole acetaldehyde. N-Methylhistamine + H2O + Oxygen <=> Methylimidazole acetaldehyde + Ammonia + Hydrogen peroxide (R04674, EC 1.4.3.22, 1.4.3.4). Catalysed by monoamine oxidase: MAOA (101106401), MAOB (101106659); diamine oxidase: AOC1.
Methylimidazole acetaldehyde => Methylimidazoleacetic acid. Methylimidazole acetaldehyde + NAD+ + H2O <=> Methylimidazoleacetic acid + NADH + H+ (R04996, EC 1.2.1.5). Catalysed by aldehyde dehydrogenase (NAD(P)+): ALDH3A1 (101108502), 101111922, ALDH3B1 (101112687).
Carnosine => beta-Alanyl-N(pi)-methyl-L-histidine. S-Adenosyl-L-methionine + Carnosine <=> S-Adenosyl-L-homocysteine + beta-Alanyl-N(pi)-methyl-L-histidine (R02144, EC 2.1.1.22). Catalysed by carnosine N-methyltransferase: CARNMT1 (101122760).

This pathway is Histidine metabolism - Ovis aries (sheep).
KEGG pathway oas00340
Class: Metabolism > Amino acid metabolism

## Modules complete in this genome
Histidine degradation, histidine => N-formiminoglutamate => glutamate (M00045)
